A KEGG organism pathway
Organism: Clavibacter californiensis (Prokaryotes > Bacteria > Actinomycetota > Clavibacter)
Projected from a reference pathway through KEGG orthologs, so not all of it need apply to this organism.
Only part of this genome's gene assignments is listed here.

[Reaction sequence 1 (genes listed for only part of it)]
Step 1: L-Aspartate => 4-Phospho-L-aspartate. ATP + L-Aspartate <=> ADP + 4-Phospho-L-aspartate (R00480, EC 2.7.2.4). Catalysed by aspartate kinase: FGD68_06590.
Step 2: 4-Phospho-L-aspartate => L-Aspartate 4-semialdehyde. L-Aspartate 4-semialdehyde + Orthophosphate + NADP+ <=> 4-Phospho-L-aspartate + NADPH + H+ (R02291, EC 1.2.1.11). Catalysed by aspartate-semialdehyde dehydrogenase: FGD68_06595.
Step 3: L-Aspartate 4-semialdehyde <=> L-Homoserine. L-Homoserine + NAD+ <=> L-Aspartate 4-semialdehyde + NADH + H+ (R01773, EC 1.1.1.3). Catalysed by homoserine dehydrogenase: FGD68_07860. Alternatively: L-Homoserine + NADP+ <=> L-Aspartate 4-semialdehyde + NADPH + H+ (R01775, EC 1.1.1.3). Catalysed by homoserine dehydrogenase: FGD68_07860.
Step 4: L-Homoserine <=> O-Succinyl-L-homoserine. Succinyl-CoA + L-Homoserine <=> CoA + O-Succinyl-L-homoserine (R01777, EC 2.3.1.46). Catalysed by homoserine O-acetyltransferase/O-succinyltransferase: FGD68_09050.
Step 5: O-Succinyl-L-homoserine => L-Cystathionine. O-Succinyl-L-homoserine + L-Cysteine <=> L-Cystathionine + Succinate (R03260, EC 2.5.1.48). Catalysed by cystathionine gamma-synthase: FGD68_06430.
Step 6: From the product of step 3: L-Homoserine => O-Phospho-L-homoserine. ATP + L-Homoserine <=> ADP + O-Phospho-L-homoserine (R01771, EC 2.7.1.39). Catalysed by homoserine kinase: thrB (FGD68_07870).
Step 7: O-Phospho-L-homoserine => L-Cystathionine. Reaction R13363.
Step 8: L-Cystathionine => L-Homocysteine. L-Cystathionine + H2O <=> L-Homocysteine + Ammonia + Pyruvate (R01286, EC 4.4.1.13). Catalysed by cysteine-S-conjugate beta-lyase: FGD68_02775.
Step 9: L-Homocysteine => L-Methionine. 5-Methyltetrahydropteroyltri-L-glutamate + L-Homocysteine <=> Tetrahydropteroyltri-L-glutamate + L-Methionine (R04405, EC 2.1.1.14). Catalysed by 5-methyltetrahydropteroyltriglutamate--homocysteine methyltransferase: FGD68_02780, FGD68_02865, FGD68_12715.

[Reaction sequence 2]
Step 1: L-Methionine => S-Adenosyl-L-methionine. Orthophosphate + Diphosphate + S-Adenosyl-L-methionine <=> ATP + L-Methionine + H2O (R00177, EC 2.5.1.6). Catalysed by S-adenosylmethionine synthetase: metK (FGD68_11320).
Step 2: S-Adenosyl-L-methionine => S-Adenosyl-L-homocysteine. S-Adenosyl-L-methionine + DNA cytosine <=> S-Adenosyl-L-homocysteine + 5-Methylcytosine in DNA (R04858, EC 2.1.1.37). Catalysed by DNA (cytosine-5)-methyltransferase 1: FGD68_08825.
Step 3: S-Adenosyl-L-homocysteine => L-Homocysteine. S-Adenosyl-L-homocysteine + H2O <=> Adenosine + L-Homocysteine (R00192, EC 3.13.2.1). Catalysed by adenosylhomocysteinase: ahcY (FGD68_07270).
Step 4: L-Serine + L-Homocysteine => L-Cystathionine. L-Serine + L-Homocysteine <=> L-Cystathionine + H2O (R01290, EC 4.2.1.22). Catalysed by cystathionine beta-synthase: FGD68_06425.

[Reaction sequence 3]
Step 1: L-Serine <=> O-Acetyl-L-serine. L-Serine + Acetyl-CoA <=> O-Acetyl-L-serine + CoA (R00586, EC 2.3.1.30). Catalysed by serine O-acetyltransferase: cysE (FGD68_05330), FGD68_10450.
Step 2: O-Acetyl-L-serine + Hydrogen sulfide => L-Cysteine. O-Acetyl-L-serine + Hydrogen sulfide <=> L-Cysteine + Acetate (R00897, EC 2.5.1.47). Catalysed by cysteine synthase: cysK (FGD68_05325).

[Further reactions]
  5'-Methylthioadenosine => S-Methyl-5-thio-D-ribose 1-phosphate. 5'-Methylthioadenosine + Orthophosphate <=> Adenine + S-Methyl-5-thio-D-ribose 1-phosphate (R01402, EC 2.4.2.28). Catalysed by 5'-methylthioadenosine phosphorylase: FGD68_13905.
  Methanethiol => L-Methionine. O-Acetyl-L-homoserine + Methanethiol <=> L-Methionine + Acetate (R00651, EC 2.5.1.49). Catalysed by O-acetylhomoserine (thiol)-lyase: FGD68_02785, FGD68_09055, FGD68_14305.
  L-Homocysteine => L-Methionine. S-Methyl-L-methionine + L-Homocysteine <=> 2 L-Methionine (R11063, EC 2.1.1.10). Catalysed by homocysteine S-methyltransferase: mmuM (FGD68_01355).
  L-Homoserine => O-Acetyl-L-homoserine. Acetyl-CoA + L-Homoserine <=> CoA + O-Acetyl-L-homoserine (R01776, EC 2.3.1.31). Catalysed by homoserine O-acetyltransferase/O-succinyltransferase: FGD68_09050.
  O-Acetyl-L-homoserine => L-Homocysteine. O-Acetyl-L-homoserine + Hydrogen sulfide <=> L-Homocysteine + Acetate (R01287, EC 2.5.1.49). Catalysed by O-acetylhomoserine (thiol)-lyase: FGD68_02785, FGD68_09055, FGD68_14305.
  O-Acetyl-L-homoserine => L-Homocysteine. O-Acetyl-L-homoserine + Thiosulfate + Thioredoxin + H+ <=> L-Homocysteine + Sulfite + Thioredoxin disulfide + Acetate (R02026). Catalysed by cystathionine gamma-synthase: FGD68_06430; O-acetylhomoserine (thiol)-lyase: FGD68_02785, FGD68_09055, FGD68_14305.
  O-Acetyl-L-homoserine => L-Cystathionine. O-Acetyl-L-homoserine + L-Cysteine <=> L-Cystathionine + Acetate (R03217, EC 2.5.1.48). Catalysed by cystathionine gamma-synthase: FGD68_06430.
  O-Succinyl-L-homoserine => 2-Oxobutanoate. O-Succinyl-L-homoserine + H2O <=> 2-Oxobutanoate + Succinate + Ammonia (R00999, EC 2.5.1.48). Catalysed by cystathionine gamma-synthase: FGD68_06430.
  2-Oxobutanoate <=> (S)-2-Aminobutanoate. (S)-2-Aminobutanoate + 2-Oxoglutarate <=> 2-Oxobutanoate + L-Glutamate (R10991, EC 2.6.1.42). Catalysed by branched-chain amino acid aminotransferase: FGD68_07615.
  O-Succinyl-L-homoserine => L-Homocysteine. O-Succinyl-L-homoserine + Hydrogen sulfide <=> L-Homocysteine + Succinate (R01288, EC 2.5.1.48). Catalysed by cystathionine gamma-synthase: FGD68_06430.
  L-Cysteine <=> Pyruvate. L-Cysteine + H2O <=> Hydrogen sulfide + Pyruvate + Ammonia (R00782, EC 4.4.1.13). Catalysed by cysteine-S-conjugate beta-lyase: FGD68_02775.
  3-Sulfino-L-alanine => 3-Sulfinylpyruvate. 3-Sulfino-L-alanine + 2-Oxoglutarate <=> 3-Sulfinylpyruvate + L-Glutamate (R02619, EC 2.6.1.1). Catalysed by aspartate aminotransferase: FGD68_01130.
  Mercaptopyruvate => Pyruvate. Mercaptopyruvate + Thioredoxin <=> Hydrogen sulfide + Pyruvate + Thioredoxin disulfide (R03105, EC 2.8.1.2). Catalysed by thiosulfate/3-mercaptopyruvate sulfurtransferase: FGD68_10765, FGD68_14435.
  L-Cysteine <=> Mercaptopyruvate. L-Cysteine + 2-Oxoglutarate <=> Mercaptopyruvate + Glutamate (R00896, EC 2.6.1.1). Catalysed by aspartate aminotransferase: FGD68_01130.
  L-Cysteate <=> 3-Sulfopyruvate. L-Cysteate + 2-Oxoglutarate <=> 3-Sulfopyruvate + L-Glutamate (R02433, EC 2.6.1.1). Catalysed by aspartate aminotransferase: FGD68_01130.
  L-Cystine => Thiocysteine. L-Cystine + H2O <=> Pyruvate + Ammonia + Thiocysteine (R02408, EC 4.4.1.13). Catalysed by cysteine-S-conjugate beta-lyase: FGD68_02775.
  L-Serine => Dehydroalanine. L-Serine <=> Dehydroalanine + H2O (R00590, EC 4.3.1.17). Catalysed by L-serine dehydratase: FGD68_14330.
  O-Phospho-L-serine <=> 3-Phosphonooxypyruvate. O-Phospho-L-serine + 2-Oxoglutarate <=> 3-Phosphonooxypyruvate + L-Glutamate (R04173, EC 2.6.1.52). Catalysed by phosphoserine aminotransferase: serC (FGD68_14630).
  3-Phosphonooxypyruvate <=> 3-Phospho-D-glycerate. 3-Phospho-D-glycerate + NAD+ <=> 3-Phosphonooxypyruvate + NADH + H+ (R01513, EC 1.1.1.95). Catalysed by D-3-phosphoglycerate dehydrogenase / 2-oxoglutarate reductase: serA (FGD68_07590).
  O-Phospho-L-serine => L-Cysteine. O-Phospho-L-serine + Hydrogen sulfide <=> L-Cysteine + Orthophosphate (R07274, EC 2.5.1.47). Catalysed by cysteine synthase: cysK.

Name of this pathway: Cysteine and methionine metabolism - Clavibacter californiensis
KEGG pathway ccaf00270
Class: Metabolism > Amino acid metabolism

[Modules complete in this genome]
  Cysteine biosynthesis, serine => cysteine (M00021)
  Methionine degradation (M00035)
  Methionine biosynthesis, aspartate => homoserine => methionine (M00017)
